Organism: Zea mays
Source: MapMan bin assignment (MapMan store resource 537)

Genes assigned to this bin (4):
LOC100192489, LOC100272250, LOC100274101, LOC100381504

MapMan bin: Protein modification > phosphorylation > CMGC protein kinase superfamily > protein kinase (RCK)
Identifier: 18.4.3.7
Parent bin: Protein modification > phosphorylation > CMGC protein kinase superfamily
